L-threonine biosynthesis in Oryza punctata

Class: Amino-acid biosynthesis. Proteins placed by automatic annotation (unreviewed entries).

Sub-pathway: L-threonine from L-aspartate
Step 1 of 5: aspartate kinase (EC 2.7.2.4). Genes: OPUNC01G41610 (A0A0E0JT46), OPUNC03G38150 (A0A0E0KLK6), OPUNC07G09960 (A0A0E0LJI9)
  L-aspartate + ATP = 4-phospho-L-aspartate + ADP [RHEA:23776]
Step 1 of 5: aspartate kinase (EC 2.7.2.4); homoserine dehydrogenase (EC 1.1.1.3). Genes: OPUNC08G10590 (A0A0E0LU08), OPUNC09G03750 (A0A0E0LZF2)
  L-aspartate + ATP = 4-phospho-L-aspartate + ADP [RHEA:23776]
  L-homoserine + NAD(+) = L-aspartate 4-semialdehyde + NADH + H(+) [RHEA:15757]
  L-homoserine + NADP(+) = L-aspartate 4-semialdehyde + NADPH + H(+) [RHEA:15761]
Step 2 of 5: aspartate-semialdehyde dehydrogenase (EC 1.2.1.11). Genes: OPUNC03G32010 (A0A0E0KJA9)
  L-aspartate 4-semialdehyde + phosphate + NADP(+) = 4-phospho-L-aspartate + NADPH + H(+) [RHEA:24284]
Step 3 of 5: homoserine dehydrogenase (EC 1.1.1.3). Genes: OPUNC11G01470 (A0A0E0MBZ0), OPUNC12G01520 (A0A0E0MJ50)
  L-homoserine + NADP(+) = L-aspartate 4-semialdehyde + NADPH + H(+) [RHEA:15761]
Step 5 of 5: threonine synthase (EC 4.2.3.1). Genes: OPUNC01G27290 (A0A0E0JMR5), OPUNC05G22360 (A0A0E0L5C7)
  O-phospho-L-homoserine + H2O = L-threonine + phosphate [RHEA:10840]
